Organism: Chenopodium quinoa
Source: MapMan bin assignment (MapMan store resource 546)

Genes assigned to this bin (2):
- aur62021617-ra
- aur62008474-ra

MapMan bin: External stimuli response > pathogen > pattern-triggered immunity (PTI) network > nematode elicitor response > receptor protein kinase (NILR)
Identifier: 26.9.1.3.1
Parent bin: External stimuli response > pathogen > pattern-triggered immunity (PTI) network > nematode elicitor response
